Biotin biosynthesis in Chryseobacterium flavum

Class: Cofactor biosynthesis. Proteins placed by automatic annotation (unreviewed entries).

Sub-pathway: 7,8-diaminononanoate from 8-amino-7-oxononanoate (SAM route)
Step 1 of 1: adenosylmethionine--8-amino-7-oxononanoate transaminase (EC 2.6.1.62). Genes: bioA (DRF59_13500, A0A3D9CK62)
  (8S)-8-amino-7-oxononanoate + S-adenosyl-L-methionine = S-adenosyl-4-methylsulfanyl-2-oxobutanoate + (7R,8S)-7,8-diammoniononanoate [RHEA:16861]

Sub-pathway: biotin from 7,8-diaminononanoate
Step 1 of 2: dethiobiotin synthase (EC 6.3.3.3). Genes: bioD (DRF59_13490, A0A3D9CKB2)
  (7R,8S)-7,8-diammoniononanoate + CO2 + ATP = (4R,5S)-dethiobiotin + ADP + phosphate + 3 H(+) [RHEA:15805]
Step 2 of 2: biotin synthase (EC 2.8.1.6). Genes: bioB (DRF59_13495, A0A3D9CK72)
  (4R,5S)-dethiobiotin + (sulfur carrier)-SH + 2 reduced [2Fe-2S]-[ferredoxin] + 2 S-adenosyl-L-methionine = (sulfur carrier)-H + biotin + 2 5'-deoxyadenosine + 2 L-methionine + 2 oxidized [2Fe-2S]-[ferredoxin] [RHEA:22060]
